RNA biosynthesis > RNA polymerase II-dependent transcription > transcription co-activation
Allium sativum, MapMan bin assignment (PLAZA 5.0)

Identifier: 15.3.4
Parent bin: RNA biosynthesis > RNA polymerase II-dependent transcription
Child terms with annotated genes: RNA biosynthesis > RNA polymerase II-dependent transcription > transcription co-activation > TAF module shared with SAGA/TFIId complexes (14); RNA biosynthesis > RNA polymerase II-dependent transcription > transcription co-activation > TFIId complex (27); RNA biosynthesis > RNA polymerase II-dependent transcription > transcription co-activation > SAGA complex (21); RNA biosynthesis > RNA polymerase II-dependent transcription > transcription co-activation > MEDIATOR complex (51)

RNA biosynthesis > RNA polymerase II-dependent transcription > transcription co-activation > TAF module shared with SAGA/TFIId complexes (14):
- Asa0G00564
- Asa1G02473
- Asa1G02474
- Asa1G02490
- Asa3G01618
- Asa3G01619
- Asa4G00270
- Asa4G00371
- Asa4G01207
- Asa5G02252
- Asa6G01154
- Asa6G03636
- Asa7G03449
- Asa8G04034

RNA biosynthesis > RNA polymerase II-dependent transcription > transcription co-activation > TFIId complex (27):
- Asa0G02541
- Asa0G03839
- Asa0G05859
- Asa1G01068
- Asa1G03589
- Asa1G04055
- Asa2G01395
- Asa2G01768
- Asa2G05084
- Asa3G01049
- Asa3G01464
- Asa3G02852
- Asa4G00162
- Asa4G00990
- Asa4G02382
- Asa4G05051
- Asa4G05800
- Asa4G05841
- Asa5G02452
- Asa5G03471
- Asa5G03485
- Asa6G00843
- Asa6G00847
- Asa6G05129
- Asa7G06981
- Asa7G07388
- Asa8G00806

RNA biosynthesis > RNA polymerase II-dependent transcription > transcription co-activation > SAGA complex (21):
- Asa2G04375
- Asa6G01986
- Asa3G00442
- Asa7G01026
- Asa2G00853
- Asa7G07388
- Asa3G03761
- Asa1G02586
- Asa7G04023
- Asa0G04842
- Asa7G02558
- Asa4G03316
- Asa4G02365
- Asa6G06205
- Asa8G04807
- Asa2G02606
- Asa3G03415
- Asa6G00847
- Asa7G03056
- Asa2G01293
- Asa2G01559

RNA biosynthesis > RNA polymerase II-dependent transcription > transcription co-activation > MEDIATOR complex (51):
Asa0G00269, Asa0G01066, Asa0G01817, Asa0G01818, Asa1G01936, Asa1G02348, Asa1G02350, Asa1G02367, Asa1G02441, Asa2G01869, Asa2G01871, Asa2G01983, Asa2G01984, Asa2G02250, Asa2G03347, Asa2G06851, Asa3G02299, Asa3G03295, Asa3G03750, Asa3G04528, Asa4G02383, Asa4G03001, Asa5G00902, Asa5G03225, Asa5G04998,
Asa6G00528, Asa6G00844, Asa6G01059, Asa6G02553, Asa6G02554, Asa6G02557, Asa6G02588, Asa6G03967, Asa6G04085, Asa6G06077, Asa7G00018, Asa7G00025, Asa7G02154, Asa7G02353, Asa7G02354, Asa7G03501, Asa7G05039, Asa7G06585, Asa8G00351, Asa8G00352, Asa8G00353, Asa8G01824, Asa8G02140, Asa8G02141, Asa8G03990,
Asa8G05530
